GMP biosynthesis in Xylanimonas allomyrinae

Class: Purine metabolism. Proteins placed by automatic annotation (unreviewed entries).

Sub-pathway: GMP from XMP (L-Gln route)
Step 1 of 1: GMP synthase (glutamine-hydrolyzing) (EC 6.3.5.2). Genes: guaA (ET495_16185, A0A4P6EVI3)
  XMP + L-glutamine + ATP + H2O = GMP + L-glutamate + AMP + diphosphate + 2 H(+) [RHEA:11680]
